Formaldehyde degradation in Bremerella cremea

Class: One-carbon metabolism. Proteins placed by automatic annotation (unreviewed entries).

Sub-pathway: formate from formaldehyde (H(4)MPT route)
Step 3 of 5: methenyltetrahydromethanopterin cyclohydrolase (EC 3.5.4.27). Genes: mch (DTL42_04425, A0A368KVG2)
  5,10-methenyl-5,6,7,8-tetrahydromethanopterin + H2O = N(5)-formyl-5,6,7,8-tetrahydromethanopterin + H(+) [RHEA:19053]
Step 4 of 5: formylmethanofuran--tetrahydromethanopterin N-formyltransferase (EC 2.3.1.101). Genes: fhcD (DTL42_06285, A0A368KWM7)
  N-formylmethanofuran + 5,6,7,8-tetrahydromethanopterin + H(+) = N(5)-formyl-5,6,7,8-tetrahydromethanopterin + methanofuran [RHEA:18061]
